A KEGG organism pathway
Organism: Mercurialis annua (annual mercury) (Eukaryotes > Plants > Eudicots > Spurge family)
Derived from the reference map by orthology, which does not show that the pathway is active here.
Only part of this genome's gene assignments is listed here.

Interactions and regulation (reference wiring, genes placed by orthology)
* Key: -> activation, -| inhibition, => induced expression, =| repressed expression, --- binding, -+- dissociation, ..> indirect effect, -/- lost interaction, ... state change.
* 126665586 [YKT6] -> the complex of 126674382 [VTI1] + 126669486 [SYP5]
* 126674791 [SEC22] -> the complex of 126669892 [SEC20] + 126662235 [STX18]

Genes
* 126671137: syntaxin-related protein KNOLLE [K08486]
* 126677375: syntaxin-112 [K08486]
* 126685904: syntaxin-42-like isoform X1 [K08489]
* 126662278: syntaxin-31 [K08490]
* 126662235: syntaxin 18 [K08492]
* 126674382: vesicle transport v-SNARE 13-like [K08493]
* 126680974: Golgi SNAP receptor complex member 1-1 [K08495]
* 126654627: membrin-11-like [K08496]
* 126669892: protein transport protein SEC20 [K08497]
* 126660623: syntaxin of plants SYP6 [K08500]
* 126669486: syntaxin of plants SYP5 [K08503]
* 126665586: synaptobrevin homolog YKT6 [K08516]
* 126674791: 25.3 kDa vesicle transport protein SEC22-1 [K08517]

Name of this pathway: SNARE interactions in vesicular transport - Mercurialis annua (annual mercury)
KEGG pathway mean04130
Class: Genetic Information Processing > Folding, sorting and degradation
